KEGG_F-BOX_PROTEIN_GID2
Populus trichocarpa, PlantGSEA

F-box protein GID2

Genes (2):
Potri.002G122300, Potri.014G022100
